Pathway: Homologous recombination - Deinococcus peraridilitoris
KEGG pathway dpd03440
Organism: Deinococcus peraridilitoris (Prokaryotes > Bacteria > Deinococcota > Deinococcus)
Derived from the reference map by orthology, which does not show that the pathway is active here.
Only part of this genome's gene assignments is listed here.
Class: Genetic Information Processing > Replication and repair

[Genes]
Deipe_0699: polyribonucleotide nucleotidyltransferase [K00962; EC 2.7.7.8]
Deipe_3162: DNA polymerase I [K02335; EC 2.7.7.7]
Deipe_3470: DNA polymerase III, delta subunit [K02340; EC 2.7.7.7]
Deipe_3487: exonuclease SbcD [K03547]
Deipe_3148: DNA repair protein RecO [K03584]
Deipe_3622: DNA/RNA helicase, superfamily I [K03657; EC 5.6.2.4]
Deipe_2407: primosomal protein N'' [K04066; EC 5.6.2.4]
